Gloeothece citriformis PCC 7424

Carbohydrate-active enzymes of this genome, by CAZy family (locus or protein name [GenBank protein]).
Taxonomy ID: 65393
Lineage: cellular organisms; Bacteria; Bacillati; Cyanobacteriota/Melainabacteria group; Cyanobacteriota; Cyanophyceae; Oscillatoriophycideae; Chroococcales; Aphanothecaceae; Gloeothece; Gloeothece citriformis
Glycoside Hydrolases (GH) in 37 proteins; GlycosylTransferases (GT) in 98 proteins; Carbohydrate Esterases (CE) in 5 proteins; Carbohydrate-Binding Modules (CBM) in 9 proteins

GH3
  PCC7424_1868 [ACK70300.1]
GH5
  PCC7424_4596 [ACK72958.1]
GH13
  PCC7424_1579 [ACK70018.1]
  PCC7424_2917 [ACK71321.1]
  PCC7424_3146 [ACK71548.1]
  PCC7424_3590 [ACK71978.1]
  PCC7424_3928 [ACK72304.1]
  PCC7424_4343 [ACK72709.1]
  PCC7424_4620 [ACK72982.1]
  PCC7424_4715 [ACK73075.1]
  PCC7424_5240 [ACK73588.1]
  PCC7424_4716 [ACK73076.1]
GH13+CBM20
  PCC7424_4622 [ACK72984.1]
GH19
  PCC7424_0125 [ACK68595.1]
GH23
  PCC7424_2854 [ACK71259.1]
GH29
  PCC7424_3467 (possible fragment) [ACK71860.1]
GH31
  PCC7424_0521 [ACK68984.1]
  PCC7424_1902 [ACK70334.1]
GH38
  PCC7424_4232 [ACK72602.1]
GH57
  PCC7424_5064 [ACK73416.1]
  PCC7424_0696 [ACK69152.1]
  PCC7424_4047 [ACK72421.1]
GH77
  PCC7424_2921 [ACK71325.1]
  PCC7424_4956 [ACK73310.1]
GH100
  PCC7424_2774 [ACK71184.1]
GH102
  PCC7424_1358 [ACK69802.1]
GH104
  PCC7424_1654 [ACK70092.1]
GH116
  PCC7424_0277 [ACK68745.1]
GH176
  PCC7424_2675 [ACK71087.1]
GT1
  PCC7424_4779 [ACK73137.1]
  PCC7424_4576 + PCC7424_4577 [ACK72938.1]
GT2
  PCC7424_5794 [ACK73857.1]
  PCC7424_0018 [ACK68492.1]
  PCC7424_0021 [ACK68495.1]
  PCC7424_0024 [ACK68498.1]
  PCC7424_0061 [ACK68534.1]
  PCC7424_0330 [ACK68798.1]
  PCC7424_1339 [ACK69784.1]
  PCC7424_1911 [ACK70343.1]
  PCC7424_2557 [ACK70973.1]
  PCC7424_2872 [ACK71277.1]
  PCC7424_2893 [ACK71298.1]
  PCC7424_3050 [ACK71452.1]
  PCC7424_3101 [ACK71503.1]
  PCC7424_3473 [ACK71866.1]
  PCC7424_3556 [ACK71946.1]
  PCC7424_4425 [ACK72789.1]
  PCC7424_4457 [ACK72821.1]
  PCC7424_4579 [ACK72941.1]
  PCC7424_4580 [ACK72942.1]
  PCC7424_4777 [ACK73135.1]
  PCC7424_5289 [ACK73637.1]
  PCC7424_5290 [ACK73638.1]
  PCC7424_5782 [ACK73845.1]
  PCC7424_0331 [ACK68799.1]
  PCC7424_1251 [ACK69698.1]
  PCC7424_1981 (probable fragment) [ACK70411.1]
  PCC7424_4195 [ACK72565.1]
  PCC7424_4197 [ACK72567.1]
  PCC7424_4199 [ACK72569.1]
  PCC7424_4204 [ACK72574.1]
  PCC7424_4243 [ACK72613.1]
  PCC7424_4247 [ACK72617.1]
  PCC7424_4597 [ACK72959.1]
  PCC7424_4831 [ACK73188.1]
  PCC7424_5292 [ACK73640.1]
  PCC7424_5784 [ACK73847.1]
  PCC7424_5865 [ACK73914.1]
GT2+GT2
  PCC7424_1253 [ACK69700.1]
GT2+GTnc
  PCC7424_0023 [ACK68497.1]
GT4
  PCC7424_0016 [ACK68490.1]
  PCC7424_0017 [ACK68491.1]
  PCC7424_0476 [ACK68941.1]
  PCC7424_0564 [ACK69026.1]
  PCC7424_1254 [ACK69701.1]
  PCC7424_1935 [ACK70366.1]
  PCC7424_2674 [ACK71086.1]
  PCC7424_2830 [ACK71237.1]
  PCC7424_3252 [ACK71652.1]
  PCC7424_3257 [ACK71657.1]
  PCC7424_3393 [ACK71788.1]
  PCC7424_3776 (Cy7424-SuS) [ACK72157.1]
  PCC7424_4198 [ACK72568.1]
  PCC7424_4590 [ACK72952.1]
  PCC7424_4916 [ACK73273.1]
  PCC7424_5195 [ACK73544.1]
  PCC7424_5286 [ACK73634.1]
  PCC7424_5768 [ACK73831.1]
  PCC7424_5787 [ACK73850.1]
  PCC7424_5790 [ACK73853.1]
  PCC7424_5792 [ACK73855.1]
  PCC7424_5864 [ACK73913.1]
  PCC7424_1248 [ACK69695.1]
  PCC7424_2501 [ACK70918.1]
  PCC7424_4248 [ACK72618.1]
  PCC7424_5786 [ACK73849.1]
  PCC7424_5863 [ACK73912.1]
  PCC7424_5868 [ACK73917.1]
GT4+GTnc
  PCC7424_4246 [ACK72616.1]
GT5
  PCC7424_1949 [ACK70380.1]
  PCC7424_4463 [ACK72827.1]
GT8
  PCC7424_5779 [ACK73842.1]
GT9
  PCC7424_2661 [ACK71073.1]
GT19
  PCC7424_5044 [ACK73396.1]
GT21
  PCC7424_3568 [ACK71958.1]
GT26
  PCC7424_0239 [ACK68707.1]
  PCC7424_1891 [ACK70323.1]
  PCC7424_1965 (fragment) [ACK70395.1]
GT28
  PCC7424_3506 [ACK71898.1]
GT35
  PCC7424_0192 [ACK68662.1]
  PCC7424_5031 [ACK73384.1]
GT39
  PCC7424_1079 [ACK69532.1]
GT41
  PCC7424_0256 [ACK68724.1]
  PCC7424_0709 [ACK69165.1]
GT51
  PCC7424_2535 [ACK70952.1]
  PCC7424_3011 [ACK71413.1]
  PCC7424_2904 [ACK71308.1]
GT83
  PCC7424_4095 [ACK72468.1]
GT119
  PCC7424_3056 [ACK71458.1]
  PCC7424_3025 [ACK71427.1]
GT121
  PCC7424_4957 [ACK73311.1]
GTnc
  PCC7424_0332 [ACK68800.1]
  PCC7424_2500 [ACK70917.1]
  PCC7424_2769 [ACK71180.1]
  PCC7424_5781 [ACK73844.1]
CE3
  PCC7424_2577 [ACK70991.1]
CE4
  PCC7424_1978 [ACK70408.1]
  PCC7424_5576 [ACK74140.1]
CE9
  PCC7424_2901 [ACK71306.1]
CE11
  PCC7424_2607 [ACK71021.1]
CBM26+GH13
  PCC7424_0148 [ACK68618.1]
CBM48+GH13
  PCC7424_1226 [ACK69674.1]
  PCC7424_2265 [ACK70687.1]
  PCC7424_3692 [ACK72073.1]
  PCC7424_3784 [ACK72165.1]
  PCC7424_4273 [ACK72642.1]
  PCC7424_4362 [ACK72728.1]
  PCC7424_4621 [ACK72983.1]